Protein lipoylation via endogenous pathway in Marinobacter halophilus

Class: Protein modification. Proteins placed by automatic annotation (unreviewed entries).

Sub-pathway: protein N(6)-(lipoyl)lysine from octanoyl-[acyl-carrier-protein]
Step 1 of 2: lipoyl(octanoyl) transferase (EC 2.3.1.181). Genes: lipB (C7H08_12790, A0A2T1KB22)
  octanoyl-[ACP] + L-lysyl-[protein] = N(6)-octanoyl-L-lysyl-[protein] + holo-[ACP] + H(+) [RHEA:17665]
Step 2 of 2: lipoyl synthase (EC 2.8.1.8). Genes: lipA (C7H08_12930, A0A2T1KB33)
  [[Fe-S] cluster scaffold protein carrying a second [4Fe-4S](2+) cluster] + N(6)-octanoyl-L-lysyl-[protein] + 2 oxidized [2Fe-2S]-[ferredoxin] + 2 S-adenosyl-L-methionine + 4 H(+) = [[Fe-S] cluster scaffold protein] + N(6)-[(R)-dihydrolipoyl]-L-lysyl-[protein] + 4 Fe(3+) + 2 hydrogen sulfide + 2 5'-deoxyadenosine + 2 L-methionine + 2 reduced [2Fe-2S]-[ferredoxin] [RHEA:16585]
